A KEGG organism pathway
Organism: Stenomitos frigidus (Prokaryotes > Bacteria > Cyanobacteriota > Stenomitos)
The steps and any description are KEGG's general ones. This genome's genes are matched to them by orthology.
Only part of this genome's gene assignments is listed here.

Reactions
3-Oxopropanoate <=> beta-Alanine. L-Alanine + 3-Oxopropanoate <=> Pyruvate + beta-Alanine (R00907, EC 2.6.1.18). Catalysed by beta-alanine--pyruvate transaminase: RBJ76_07075.

Name of this pathway: beta-Alanine metabolism - Stenomitos frigidus
KEGG pathway sfri00410
Class: Metabolism > Metabolism of other amino acids
